EMBL GEMs Gemmobacter nectariphilus DSM 15620: Glycine, serine and threonine metabolism
Organism: Gemmobacter nectariphilus DSM 15620
4 reactions and 2 genes.
The model file names no subsystems; reactions are grouped by the subsystem or pathway that their identifiers have in BiGG, VMH, KEGG or MetaCyc, so a group may be only a fragment of its pathway.

- Betaine aldehyde + H2O + NAD+ => Glycine betaine + 2 H+ + NADH in the cytosol. Betaine-aldehyde dehydrogenase (EC 1.2.1.8), encoded by WP_051294476.1.
- Glycine betaine + L-Homocysteine => L-Methionine + N,N-Dimethylglycine in the cytosol. Betaine-homocysteine S-methyltransferase (EC 2.1.1.5), no gene assigned.
- FAD + H2O + N,N-Dimethylglycine <=> FADH2 + Formaldehyde + Sarcosine in the cytosol. DMGDH, no gene assigned.
- Glycine + H+ + Lipoylprotein => CO2 + S Aminomethyldihydrolipoylprotein in the cytosol. Glycine-cleavage complex (EC 1.4.4.2), encoded by WP_028028928.1.

Genes: WP_051294476.1, WP_028028928.1